7,8-dihydroneopterin triphosphate biosynthesis in Bathymodiolus thermophilus thioautotrophic gill symbiont

Class: Cofactor biosynthesis. Proteins placed by automatic annotation (unreviewed entries).

Sub-pathway: 7,8-dihydroneopterin triphosphate from GTP
Step 1 of 1: GTP cyclohydrolase I (EC 3.5.4.16). Genes: folE2 (THERMOS_1985, A0A1J5TXH7)
  GTP + H2O = 7,8-dihydroneopterin 3'-triphosphate + formate + H(+) [RHEA:17473]
